EMBL GEMs Paenibacillus rhizosphaerae FSL R5 0378: Transport, Outer Membrane
Organism: Paenibacillus rhizosphaerae FSL R5 0378
15 reactions and 2 genes.
The model file names no subsystems; reactions are grouped by the subsystem or pathway that their identifiers have in BiGG, VMH, KEGG or MetaCyc, so a group may be only a fragment of its pathway.

- 3-Methylbutanoic acid [extracellular space] <-> 3-Methylbutanoic acid [periplasm]. 3-methylbutanoic acid transport via diffusion (extracellular to periplasm), encoded by WP_076176934.1.
- 3-Oxoadipate [extracellular space] <-> 3-Oxoadipate [periplasm]. 3OXOADPt LPAREN ex RPAREN, no gene assigned.
- 4-Hydroxybenzoate [extracellular space] <-> 4-Hydroxybenzoate [periplasm]. 4-Hydroxybenzoate transport (extracellular), encoded by WP_076176934.1.
- Aerobactin minus Fe3 [periplasm] + H+ [periplasm] -> H+ [cytosol] + Aerobactin minus Fe3 [extracellular space]. Aerobactin secretion (to extracellular), no gene assigned.
- Aerobactin [extracellular space] + H+ [periplasm] -> H+ [cytosol] + Aerobactin [periplasm]. Aerobactin transport via ton system (extracellular), no gene assigned.
- Benzoate [extracellular space] <-> Benzoate [periplasm]. Benzoate transport via diffusion (extracellular to periplasm), encoded by WP_076176934.1.
- Chromate [extracellular space] <-> Chromate [periplasm]. Cromate transport via diffusion (extracellular to periplasm), encoded by WP_076176934.1.
- Guanine [extracellular space] <-> Guanine [periplasm]. Guanine transport via diffusion (extracellular to periplasm), encoded by WP_076176934.1.
- 4-Hydroxyphenylacetate [extracellular space] <-> 4-Hydroxyphenylacetate [periplasm]. 4-hydroxyphenylacetate transport via diffusion (extracellular to periplasm), encoded by WP_076170660.1.
- Oxalate [extracellular space] <-> Oxalate [periplasm]. Oxalate:Formate antiporter (extracellular to periplasm), encoded by WP_076176934.1.
- Protoheme [periplasm] -> Protoheme [extracellular space]. Protoheme transport irreversible out via diffusion (periplasm to extracellular), no gene assigned.
- H+ [periplasm] + Salmochelin-S4-Fe-III [extracellular space] -> H+ [cytosol] + Salmochelin-S4-Fe-III [periplasm]. Salmochelin S4 Fe III transport via ton system extracellular, no gene assigned.
- Toluene [extracellular space] <-> Toluene [periplasm]. Toluene  outer membrane porin transport, encoded by WP_076176934.1.
- Tetradecenoate (n-C14:1) [extracellular space] -> Tetradecenoate (n-C14:1) [periplasm]. Tetradecenoate transport via facilitated irreversible diffusion (extracellular to periplasm), no gene assigned.
- Uridine [extracellular space] <-> Uridine [periplasm]. Uridine transport via diffusion (extracellular to periplasm), no gene assigned.